A KEGG organism pathway
Organism: Pocillopora damicornis (lace coral) (Eukaryotes > Animals > other Eumetazoa > Cnidarians)
Projected from a reference pathway through KEGG orthologs, so not all of it need apply to this organism.

[Reactions]
  cis-4-Hydroxy-D-proline => 1-Pyrroline-4-hydroxy-2-carboxylate. cis-4-Hydroxy-D-proline + Oxygen <=> 1-Pyrroline-4-hydroxy-2-carboxylate + Hydrogen peroxide (R04221, EC 1.4.3.3). Catalysed by D-amino-acid oxidase: 113674980, 113686080, 113684265.
  D-Ornithine => 5-Amino-2-oxopentanoic acid. D-Ornithine + H2O + Oxygen <=> 5-Amino-2-oxopentanoic acid + Ammonia + Hydrogen peroxide (R02457, EC 1.4.3.3). Catalysed by D-amino-acid oxidase: 113674980, 113686080, 113684265.
  D-Arginine => 5-Guanidino-2-oxopentanoate. D-Arginine + H2O + Oxygen <=> 5-Guanidino-2-oxopentanoate + Ammonia + Hydrogen peroxide (R02923, EC 1.4.3.3). Catalysed by D-amino-acid oxidase: 113674980, 113686080, 113684265.
  D-Glutamine => D-Glutamate. D-Glutamine + H2O <=> D-Glutamate + Ammonia (R01579, EC 3.5.1.2). Catalysed by glutaminase: 113669720.
  D-Glutamate => 5-Oxo-D-proline. D-Glutamate <=> 5-Oxo-D-proline + H2O (R01583, EC 4.2.1.48). Catalysed by D-glutamate cyclase: 113669485, 113670519, 113670518, 113671845, 113671883.
  L-Serine <=> D-Serine (R00589, EC 5.1.1.18). Catalysed by serine racemase: 113667992.
  D-Serine <=> Pyruvate. D-Serine <=> Pyruvate + Ammonia (R00221, EC 4.3.1.18). Catalysed by D-serine ammonia-lyase: 113668858.
  D-Cysteine => Pyruvate. D-Cysteine + H2O <=> Hydrogen sulfide + Ammonia + Pyruvate (R01874, EC 4.4.1.15). Catalysed by D-cysteine desulfhydrase: 113675002.
  D-Proline => 1-Pyrroline-2-carboxylate. D-Proline + Oxygen <=> 1-Pyrroline-2-carboxylate + Hydrogen peroxide (R02894, EC 1.4.3.3). Catalysed by D-amino-acid oxidase: 113674980, 113686080, 113684265.

The pathway described above: D-Amino acid metabolism - Pocillopora damicornis (lace coral)
KEGG pathway pdam00470
Class: Metabolism > Metabolism of other amino acids
